# Alanine, aspartate and glutamate metabolism - Parageobacillus sp. KH3-4
KEGG pathway parg00250
Organism: Parageobacillus sp. KH3-4 (Prokaryotes > Bacteria > Bacilli > Parageobacillus)
Genes are placed on KEGG's reference pathway by orthology. The organism may not use every step.
Class: Metabolism > Amino acid metabolism

## GABA (gamma-Aminobutyrate) shunt (module M00027, partly present)
1. L-Glutamate => 4-Aminobutanoate. Reaction R00261. No gene is listed for this step.
2. 4-Aminobutanoate <=> Succinate semialdehyde. 4-Aminobutanoate + 2-Oxoglutarate <=> Succinate semialdehyde + L-Glutamate (R01648, EC 2.6.1.19). Catalysed by 4-aminobutyrate aminotransferase: PspKH34_21660; 4-aminobutyrate aminotransferase / (S)-3-amino-2-methylpropionate transaminase / 5-aminovalerate transaminase: PspKH34_21680.
3. Succinate semialdehyde => Succinate. Succinate semialdehyde + NAD+ + H2O <=> Succinate + NADH + H+ (R00713, EC 1.2.1.16). Catalysed by succinate-semialdehyde dehydrogenase / glutarate-semialdehyde dehydrogenase: gadD (PspKH34_17880). Alternatively: Succinate semialdehyde + NADP+ + H2O <=> Succinate + NADPH + H+ (R00714, EC 1.2.1.16, 1.2.1.79). Catalysed by succinate-semialdehyde dehydrogenase / glutarate-semialdehyde dehydrogenase: gadD.

## Further reactions
- L-Glutamate <=> Ammonia + 2-Oxoglutarate. L-Glutamate + NAD+ + H2O <=> 2-Oxoglutarate + Ammonia + NADH + H+ (R00243, EC 1.4.1.2). Catalysed by glutamate dehydrogenase: gdhA (PspKH34_12690).
- L-Glutamate <=> Ammonia + 2-Oxoglutarate. L-Glutamate + NADP+ + H2O <=> 2-Oxoglutarate + Ammonia + NADPH + H+ (R00248, EC 1.4.1.13). Catalysed by glutamate synthase (NADPH) large chain: gltA (PspKH34_24000), PspKH34_32680; glutamate synthase (NADPH) small chain: gltB (PspKH34_23990).
- L-Glutamine + 2-Oxoglutarate => L-Glutamate. 2 L-Glutamate + NADP+ <=> L-Glutamine + 2-Oxoglutarate + NADPH + H+ (R00114, EC 1.4.1.13). Catalysed by glutamate synthase (NADPH) large chain: gltA, PspKH34_32680; glutamate synthase (NADPH) small chain: gltB.
- L-Glutamate => L-Glutamine. ATP + L-Glutamate + Ammonia <=> ADP + Orthophosphate + L-Glutamine (R00253, EC 6.3.1.2). Catalysed by glutamine synthetase: glnA_1 (PspKH34_16980), glnA_2 (PspKH34_24790).
- L-Glutamine => Ammonia + L-Glutamate. L-Glutamine + H2O <=> L-Glutamate + Ammonia (R00256, EC 3.5.1.2, 6.3.5.5). Catalysed by glutaminase: glsA2 (PspKH34_13850); carbamoyl-phosphate synthase large subunit: pyrAB (PspKH34_26740), carB (PspKH34_29670); carbamoyl-phosphate synthase small subunit: pyrAA (PspKH34_26750), carA (PspKH34_29680); phosphoribosylformylglycinamidine synthase subunit PurQ / glutaminase: purQ (PspKH34_35380).
- L-Glutamine => Carbamoyl phosphate. 2 ATP + L-Glutamine + HCO3- + H2O <=> 2 ADP + Orthophosphate + L-Glutamate + Carbamoyl phosphate (R00575, EC 6.3.5.5). Catalysed by carbamoyl-phosphate synthase large subunit: pyrAB, carB; carbamoyl-phosphate synthase small subunit: pyrAA, carA.
- 2-Oxoglutaramate => 2-Oxoglutarate. 2-Oxoglutaramate + H2O <=> 2-Oxoglutarate + Ammonia (R00269, EC 3.5.1.3). Catalysed by omega-amidase: PspKH34_28420.
- L-Glutamine => D-Glucosamine 6-phosphate. L-Glutamine + D-Fructose 6-phosphate <=> L-Glutamate + D-Glucosamine 6-phosphate (R00768, EC 2.6.1.16). Catalysed by glutamine---fructose-6-phosphate transaminase (isomerizing): glmS (PspKH34_01540).
- L-Glutamine => 5-Phosphoribosylamine. 5-Phosphoribosylamine + Diphosphate + L-Glutamate <=> L-Glutamine + 5-Phospho-alpha-D-ribose 1-diphosphate + H2O (R01072, EC 2.4.2.14). Catalysed by amidophosphoribosyltransferase: purF (PspKH34_35360).
- (S)-1-Pyrroline-5-carboxylate <=> L-Glutamate. (S)-1-Pyrroline-5-carboxylate + NAD+ + 2 H2O <=> L-Glutamate + NADH + H+ (R00707, EC 1.2.1.88). Catalysed by 1-pyrroline-5-carboxylate dehydrogenase: rocA (PspKH34_35230).
- (S)-1-Pyrroline-5-carboxylate <=> L-Glutamate. (S)-1-Pyrroline-5-carboxylate + NADP+ + 2 H2O <=> L-Glutamate + NADPH + H+ (R00708, EC 1.2.1.88). Catalysed by 1-pyrroline-5-carboxylate dehydrogenase: rocA.
- Pyruvate => L-Alanine. L-Alanine + NAD+ + H2O <=> Pyruvate + Ammonia + NADH + H+ (R00396, EC 1.4.1.1). Catalysed by alanine dehydrogenase: ald (PspKH34_37460).
- 2-Oxosuccinamate => Oxaloacetate. 2-Oxosuccinamate + H2O <=> Oxaloacetate + Ammonia (R00348, EC 3.5.1.3). Catalysed by omega-amidase: PspKH34_28420.
- L-Aspartate <=> Oxaloacetate. L-Aspartate + 2-Oxoglutarate <=> Oxaloacetate + L-Glutamate (R00355, EC 2.6.1.1). Catalysed by aspartate aminotransferase: aspB (PspKH34_13390).
- L-Aspartate => Oxaloacetate. L-Aspartate + H2O + Oxygen <=> Oxaloacetate + Ammonia + Hydrogen peroxide (R00357, EC 1.4.3.16, 1.4.3.2). Catalysed by L-aspartate oxidase: nadB (PspKH34_08830); L-amino-acid oxidase: yobN (PspKH34_13710).
- L-Asparagine => L-Aspartate. L-Asparagine + H2O <=> L-Aspartate + Ammonia (R00485, EC 3.5.1.1). Catalysed by L-asparaginase: PspKH34_12710.
- L-Aspartate <=> L-Asparagine. ATP + L-Aspartate + L-Glutamine + H2O <=> AMP + Diphosphate + L-Asparagine + L-Glutamate (R00578, EC 6.3.5.4). Catalysed by asparagine synthase (glutamine-hydrolysing): asnO (PspKH34_30320).
- L-Aspartate => N6-(1,2-Dicarboxyethyl)-AMP. GTP + IMP + L-Aspartate <=> GDP + Orthophosphate + N6-(1,2-Dicarboxyethyl)-AMP (R01135, EC 6.3.4.4). Catalysed by adenylosuccinate synthase: purA (PspKH34_37890).
- N6-(1,2-Dicarboxyethyl)-AMP => Fumarate. N6-(1,2-Dicarboxyethyl)-AMP <=> Fumarate + AMP (R01083, EC 4.3.2.2). Catalysed by adenylosuccinate lyase: purB (PspKH34_35410).
- L-Aspartate => N-Carbamoyl-L-aspartate. Carbamoyl phosphate + L-Aspartate <=> Orthophosphate + N-Carbamoyl-L-aspartate (R01397, EC 2.1.3.2). Catalysed by aspartate carbamoyltransferase catalytic subunit: pyrB (PspKH34_26770).
- L-Aspartate => N-(L-Arginino)succinate. ATP + L-Citrulline + L-Aspartate <=> AMP + Diphosphate + N-(L-Arginino)succinate (R01954, EC 6.3.4.5). Catalysed by argininosuccinate synthase: argG (PspKH34_07180).
- N-(L-Arginino)succinate => Fumarate. N-(L-Arginino)succinate <=> Fumarate + L-Arginine (R01086, EC 4.3.2.1). Catalysed by argininosuccinate lyase: argH (PspKH34_07190).
